# Phosphotransferase system (PTS) - Cedecea neteri SSMD04
KEGG pathway cnt02060
Organism: Cedecea neteri SSMD04 (Prokaryotes > Bacteria > Enterobacteria > Cedecea)
Projected from a reference pathway through KEGG orthologs, so not all of it need apply to this organism.
Class: Environmental Information Processing > Membrane transport

The phosphoenolpyruvate (PEP)-dependent phosphotransferase system (PTS) is a major mechanism used by bacteria for uptake of carbohydrates, particularly hexoses, hexitols, and disaccharides, where the source of energy is from PEP. The PTS consists of two general components, enzyme I (EI) and histidine phosphocarrier protein (HPr), and of membrane-bound sugar specific permeases (enzymes II). Each enzyme II (EII) complex consists of one or two hydrophobic integral membrane domains (domains C and D) and two hydrophilic domains (domains A and B). EII complexes may exist as distinct proteins or as a single multidomain protein. The PTS catalyzes the uptake of carbohydrates and their conversion into their respective phosphoesters during transport. There are four successive phosphoryl transfers in the PTS. Initial autophosphorylation of EI, using PEP as a substrate, is followed by transfer of the phosphoryl group from EI to HPr. EIIA catalyzes the self-phosphoryl transfer from HPr after which the phosphoryl group is transferred to histidine or cysteine residues of EIIB. The sugar is transported through the membrane-bound EIIC and is phosphorylated by the appropriate sugar-specific EIIB.

Interactions and regulation (reference wiring, genes placed by orthology):
- Key: -> activation, -| inhibition, => induced expression, =| repressed expression, --- binding, -+- dissociation, ..> indirect effect, -/- lost interaction, ... state change.
- JT31_18625 [ptsI] -> JT31_02320 [ptsH]/JT31_18630 [ptsH] (phosphorylation)
- JT31_02320 [ptsH]/JT31_18630 [ptsH] -> the complex of JT31_18620 [crr] + JT31_04265 [ptsG]; JT31_06375 [nagE]; the complex of JT31_03025 [malX] + JT31_18620 [crr]; JT31_00910 [scrA]/JT31_01020 [scrA]; JT31_05885 [bglF] group (JT31_05885 [bglF], JT31_13595 [bglF], JT31_18065 [bglF], JT31_20065 [bglF]); the complex of JT31_20170 [ascF] + JT31_18620 [crr]; the complex of JT31_15020 [treB] + JT31_18620 [crr]; the complex of murP + JT31_18620 [crr]; the complex of JT31_02835 [celB] group (JT31_02835 [celB], JT31_04680 [celB], JT31_05580 [celB], JT31_09355 [celB], JT31_09570 [celB], JT31_10650 [celB]) + JT31_02825 [celA] group (JT31_02825 [celA], JT31_04685 [celA], JT31_07965 [celA], JT31_09360 [celA], JT31_09565 [celA], JT31_10660 [celA], JT31_11280 [celA]) + JT31_04675 [celC]/JT31_11285 [celC]; JT31_13305 [mtlA]; the complex of JT31_19090 [manZ]/JT31_22110 [manZ] + JT31_09020 [manY]/JT31_19095 [manY]/JT31_22115 [manY] + JT31_09010 [manXa]/JT31_19105 [manXa]/JT31_22120 [manX]; the complex of JT31_10230 [agaV] + JT31_10240 [agaE] + JT31_10235 [agaW] + JT31_10245 [agaF]; JT31_10245 [agaF]; the complex of srlE + JT31_16805 [srlB] + srlA; the complex of JT31_10040 [ulaA]/JT31_19410 [ulaA] + JT31_10030 [ulaC]/JT31_19400 [ulaC] + JT31_10035 [ulaB]/JT31_19405 [ulaB]; JT31_07025 [ptsG] (phosphorylation)
- The complex of JT31_18620 [crr] + JT31_04265 [ptsG] is linked to D-Glucose 6-phosphate (relation type not given)
- The complex of JT31_19090 [manZ]/JT31_22110 [manZ] + JT31_09020 [manY]/JT31_19095 [manY]/JT31_22115 [manY] + JT31_09010 [manXa]/JT31_19105 [manXa]/JT31_22120 [manX] is linked to D-Mannose 6-phosphate (relation type not given)
- JT31_07025 [ptsG] is linked to D-Glucose 6-phosphate (relation type not given)
- JT31_06375 [nagE] is linked to N-Acetyl-D-glucosamine 6-phosphate (relation type not given)
- The complex of JT31_03025 [malX] + JT31_18620 [crr] is linked to Maltose 6'-phosphate/D-Glucose 6-phosphate (relation type not given)
- JT31_05885 [bglF] group is linked to Arbutin 6-phosphate/Salicin 6-phosphate (relation type not given)
- JT31_00910 [scrA]/JT31_01020 [scrA] is linked to Sucrose 6-phosphate (relation type not given)
- The complex of JT31_20170 [ascF] + JT31_18620 [crr] is linked to Arbutin 6-phosphate/Salicin 6-phosphate/6-Phospho-beta-D-glucosyl-(1,4)-D-glucose (relation type not given)
- JT31_10245 [agaF] is linked to D-Galactosamine 6-phosphate (relation type not given)
- The complex of JT31_10230 [agaV] + JT31_10240 [agaE] + JT31_10235 [agaW] + JT31_10245 [agaF] is linked to N-Acetyl-D-galactosamine 6-phosphate (relation type not given)
- The complex of murP + JT31_18620 [crr] is linked to N-Acetylmuramic acid 6-phosphate (relation type not given)
- The complex of JT31_15020 [treB] + JT31_18620 [crr] is linked to alpha,alpha'-Trehalose 6-phosphate (relation type not given)
- The complex of srlE + JT31_16805 [srlB] + srlA is linked to Sorbitol 6-phosphate (relation type not given)
- JT31_13305 [mtlA] is linked to D-Mannitol 1-phosphate (relation type not given)
- The complex of JT31_10040 [ulaA]/JT31_19410 [ulaA] + JT31_10030 [ulaC]/JT31_19400 [ulaC] + JT31_10035 [ulaB]/JT31_19405 [ulaB] is linked to L-Ascorbate 6-phosphate (relation type not given)
- The complex of JT31_02835 [celB] group + JT31_02825 [celA] group + JT31_04675 [celC]/JT31_11285 [celC] is linked to N,N'-Diacetylchitobiose 6'-phosphate/6-Phospho-beta-D-glucosyl-(1,4)-D-glucose (relation type not given)
- JT31_18625 [ptsI] -> JT31_19835 [fruB]/JT31_02320 [ptsH]/JT31_18630 [ptsH] (phosphorylation)
- JT31_19835 [fruB]/JT31_02320 [ptsH]/JT31_18630 [ptsH] -> JT31_02315 [fruA]/JT31_19845 [fruA] (phosphorylation)
- D-Glucose is linked to the complex of JT31_18620 [crr] + JT31_04265 [ptsG] (relation type not given)
- D-Mannose is linked to the complex of JT31_19090 [manZ]/JT31_22110 [manZ] + JT31_09020 [manY]/JT31_19095 [manY]/JT31_22115 [manY] + JT31_09010 [manXa]/JT31_19105 [manXa]/JT31_22120 [manX] (relation type not given)
- fruK is linked to beta-D-Fructose 1,6-bisphosphate (relation type not given)
- N-Acetyl-D-glucosamine is linked to JT31_06375 [nagE] (relation type not given)
- Maltose/D-Glucose is linked to the complex of JT31_03025 [malX] + JT31_18620 [crr] (relation type not given)
- D-Glucose/D-Glucoside is linked to JT31_07025 [ptsG] (relation type not given)
- JT31_16345 [ptsP] -> JT31_14710 [ptsO] (phosphorylation)
- JT31_14710 [ptsO] -> JT31_14720 [ptsN] (phosphorylation)
- Sucrose is linked to JT31_00910 [scrA]/JT31_01020 [scrA] (relation type not given)
- Arbutin/Salicin is linked to JT31_05885 [bglF] group (relation type not given)
- Arbutin/Salicin/Cellobiose is linked to the complex of JT31_20170 [ascF] + JT31_18620 [crr] (relation type not given)
- N-Acetyl-D-galactosamine is linked to the complex of JT31_10230 [agaV] + JT31_10240 [agaE] + JT31_10235 [agaW] + JT31_10245 [agaF] (relation type not given)
- D-Galactosamine is linked to JT31_10245 [agaF] (relation type not given)
- Nitrogen is linked to JT31_14720 [ptsN] (relation type not given)
- alpha,alpha-Trehalose is linked to the complex of JT31_15020 [treB] + JT31_18620 [crr] (relation type not given)
- N-Acetylmuramate is linked to the complex of murP + JT31_18620 [crr] (relation type not given)
- D-Sorbitol is linked to the complex of srlE + JT31_16805 [srlB] + srlA (relation type not given)
- Mannitol is linked to JT31_13305 [mtlA] (relation type not given)
- Ascorbate is linked to the complex of JT31_10040 [ulaA]/JT31_19410 [ulaA] + JT31_10030 [ulaC]/JT31_19400 [ulaC] + JT31_10035 [ulaB]/JT31_19405 [ulaB] (relation type not given)
- Cellobiose/Chitobiose is linked to the complex of JT31_02835 [celB] group + JT31_02825 [celA] group + JT31_04675 [celC]/JT31_11285 [celC] (relation type not given)

Genes:
- JT31_18625: phosphoenolpyruvate-protein phosphotransferase [K08483; EC 2.7.3.9]
- JT31_02320: PTS fructose transporter subunit IIA [K02784]
- JT31_18630: PTS sugar transporter [K02784]
- JT31_07025: PTS system N-acetylglucosamine-specific transporter subunit IICB [K20118; EC 2.7.1.199]
- JT31_18620: PTS system glucose-specific transporter subunit IIA [K02777; EC 2.7.1.-]
- JT31_04265: PTS glucose-specific subunit IIBC [K02779; EC 2.7.1.199]
- JT31_06375: PTS N-acetyl glucosamine transporter subunits IIABC [K02804; EC 2.7.1.193]
- JT31_03025: bifunctional PTS system maltose and glucose-specific transporter subunits IICB [K02791; EC 2.7.1.199, 2.7.1.208]
- JT31_00910: PTS sugar transporter subunit IIA [K02810; EC 2.7.1.211]
- JT31_01020: PTS system sucrose-specific transporter subuits IIBC [K02810; EC 2.7.1.211]
- JT31_05885: PTS beta-glucoside transporter subunit IIABC [K02757; EC 2.7.1.-]
- JT31_13595: PTS cellobiose transporter subunit IIC [K02757; EC 2.7.1.-]
- JT31_18065: PTS sugar transporter [K02757; EC 2.7.1.-]
- JT31_20065: PTS beta-glucoside transporter subunit IIABC [K02757; EC 2.7.1.-]
- JT31_20170: PTS system cellobiose/arbutin/salicin-specific transporter subunits IIBC [K02753; EC 2.7.1.-]
- JT31_13105: PTS system alpha-glucoside-specific transporter subunit IICB [K02750; EC 2.7.1.208, 2.7.1.-]
- JT31_15020: PTS system trehalose(maltose)-specific transporter subunits IIBC [K02819; EC 2.7.1.201]
- murP (JT31_15375): PTS system N-acetylmuramic acid transporter subunits IIBC [K11192; EC 2.7.1.192]
- JT31_13305: PTS system mannitol-specific transporter subunit IICBA [K02800; EC 2.7.1.197]
- JT31_04675: PTS system N,N'-diacetylchitobiose-specific transporter subunit IIA [K02759; EC 2.7.1.196, 2.7.1.205]
- JT31_11285: PTS lactose transporter subunit IIA [K02759; EC 2.7.1.196, 2.7.1.205]
- JT31_02825: PTS cellobiose transporter subunit IIB [K02760; EC 2.7.1.196, 2.7.1.205]
- JT31_04685: PTS system N,N'-diacetylchitobiose-specific transporter subunit IIB [K02760; EC 2.7.1.196, 2.7.1.205]
- JT31_07965: PTS cellobiose transporter subunit IIB [K02760; EC 2.7.1.196, 2.7.1.205]
- JT31_09360: PTS cellobiose transporter subunit IIB [K02760; EC 2.7.1.196, 2.7.1.205]
- JT31_09565: PTS lactose transporter subunit IIB [K02760; EC 2.7.1.196, 2.7.1.205]
- JT31_10660: PTS cellobiose transporter subunit IIB [K02760; EC 2.7.1.196, 2.7.1.205]
- JT31_11280: PTS cellobiose transporter subunit IIB [K02760; EC 2.7.1.196, 2.7.1.205]
- JT31_02835: oligo-beta-mannoside permease IIC protein [K02761]
- JT31_04680: PTS system N,N'-diacetylchitobiose-specific transporter subunit IIC [K02761]
- JT31_05580: PTS lactose transporter subunit IIC [K02761]
- JT31_09355: cytochrome C biogenesis protein CcmF [K02761]
- JT31_09570: PTS cellobiose transporter subunit IIC [K02761]
- JT31_10650: PTS cellbiose transporter subunit IIC [K02761]
- JT31_09010: PTS fructose transporter subunit IIA [K02793; EC 2.7.1.191]
- JT31_19105: PTS mannose transporter subunit IIAB [K02793; EC 2.7.1.191]
- JT31_22120: PTS mannose transporter subunit IIAB [K02794; EC 2.7.1.191]
- JT31_09020: PTS sorbose transporter subunit IIC [K02795]
- JT31_19095: PTS sorbose transporter subunit IIC [K02795]
- JT31_22115: PTS mannose transporter subunit IIC [K02795]
- JT31_19090: PTS mannose transporter subunit IID [K02796]
- JT31_22110: PTS mannose transporter subunit IID [K02796]
- JT31_10245: PTS N-acetylgalactosamine transporter subunit IIA [K02744; EC 2.7.1.-]
- JT31_10230: PTS system N-acetylgalactosamine-specific transporter subunit IIB [K02745; EC 2.7.1.-]
- JT31_10235: PTS system N-acetylgalactosamine-specific transporter subunit IIC [K02746]
- JT31_10240: PTS system N-acetylgalactosamine-specific transporter subunit IID [K02747]
- JT31_16805: PTS system glucitol/sorbitol-specific transporter subunit IIA [K02781; EC 2.7.1.198]
- srlE (JT31_16810): PTS system glucitol/sorbitol-specific transporter subunit IIB [K02782; EC 2.7.1.198]
- srlA (JT31_16815): PTS system glucitol/sorbitol-specific transporter subunit IIC [K02783]
- JT31_10030: PTS ascorbate-specific transporter subunit IIA [K02821; EC 2.7.1.194]
- JT31_19400: PTS ascorbate transporter subunit IIA [K02821; EC 2.7.1.194]
- JT31_10035: PTS system L-ascorbate-specific transporter subunit IIB [K02822; EC 2.7.1.194]
- JT31_19405: PTS mannitol transporter subunit IIB [K02822; EC 2.7.1.194]
- JT31_10040: PTS ascorbate transporter subunit IIC [K03475]
- JT31_19410: PTS ascorbate transporter subunit IIC [K03475]
- JT31_19835: bifunctional PTS system fructose-specific transporter subunit IIA/HPr protein [K11183; EC 2.7.1.202]
- JT31_02315: PTS fructose transporter subunit IIC [K02770; EC 2.7.1.202]
- JT31_19845: PTS system fructose-specific transporter subunits IIBC [K02770; EC 2.7.1.202]
- fruK (JT31_19840): 1-phosphofructokinase [K00882; EC 2.7.1.56]
- JT31_16345: phosphoenolpyruvate-protein phosphotransferase [K08484; EC 2.7.3.9]
- JT31_14710: phosphohistidinoprotein-hexose phosphotransferase [K08485]
- JT31_14720: PTS system nitrogen regulatory protein IIA(Ntr) [K02806; EC 2.7.1.-]

Compounds on the reference map, across all species:
Pyruvate; D-Glucose; Ascorbate; Phosphoenolpyruvate; Sucrose; D-Glucose 6-phosphate; D-Fructose; D-Galactose; N-Acetyl-D-glucosamine; D-Mannose; Cellobiose; Maltose; Lactose; D-Mannose 6-phosphate; D-Glucosamine; D-Glucosamine 6-phosphate; D-Fructose 1,6-bisphosphate; N-Acetyl-D-glucosamine 6-phosphate; Mannitol; D-Mannitol 1-phosphate; alpha,alpha'-Trehalose 6-phosphate; Nitrogen; D-Sorbitol; alpha,alpha-Trehalose; D-Fructose 1-phosphate; Sorbitol 6-phosphate; D-Galactose 6-phosphate; N-Acetyl-D-galactosamine; Salicin; Sorbose; Chitobiose; Galactitol; D-Glucoside; D-Galactosamine; N-Acetylmuramate; Sorbose 1-phosphate; Maltose 6'-phosphate; 2-Amino-2-deoxy-D-gluconate; 6-Phospho-beta-D-glucosyl-(1,4)-D-glucose; Lactose 6'-phosphate; Arbutin; Arbutin 6-phosphate; Salicin 6-phosphate; Galactitol 1-phosphate; N-Acetyl-D-galactosamine 6-phosphate; D-Galactosamine 6-phosphate; 2-O-(alpha-D-Mannosyl)-D-glycerate; L-Ascorbate 6-phosphate; Fructoselysine; Fructoselysine 6-phosphate; Sucrose 6-phosphate; N-Acetylmuramic acid 6-phosphate; 2-O-(6-Phospho-alpha-mannosyl)-D-glycerate; D-Glucosaminate-6-phosphate; Glucoselysine; Glucoselysine-6-phosphate; N,N'-Diacetylchitobiose 6'-phosphate

Related pathways:
- Fructose and mannose metabolism
